# Styrene degradation - Streptomyces tabacisoli
KEGG pathway stac00643
Organism: Streptomyces tabacisoli (Prokaryotes > Bacteria > Actinomycetota > Streptomyces)
Genes are placed on KEGG's reference pathway by orthology. The organism may not use every step.
Only part of this genome's gene assignments is listed here.
Class: Metabolism > Xenobiotics biodegradation and metabolism

## Reactions
- Homogentisate => 4-Maleylacetoacetate. Homogentisate + Oxygen <=> 4-Maleylacetoacetate (R02519, EC 1.13.11.5). Catalysed by homogentisate 1,2-dioxygenase: hmgA (ABII15_08250).
- 4-Fumarylacetoacetate => Fumarate + Acetoacetate. Acetoacetate + Fumarate <=> 4-Fumarylacetoacetate + H2O (R01364, EC 3.7.1.2). Catalysed by fumarylacetoacetase: fahA (ABII15_22465).
- Acrylamide => Acrylic acid. Acrylic acid + Ammonia <=> Acrylamide + H2O (R05551, EC 3.5.1.4). Catalysed by amidase: ABII15_05355, ABII15_24865, ABII15_33530.
- 2-Phenylacetamide => Phenylacetic acid. 2-Phenylacetamide + H2O <=> Phenylacetic acid + Ammonia (R02540, EC 3.5.1.4). Catalysed by amidase: ABII15_05355, ABII15_24865, ABII15_33530.
